Organism: Solanum lycopersicum
Source: MapMan bin assignment (PLAZA 5.0)

Genes assigned to this bin (1):
- LOC101248934 (UPF0548 protein At2g17695)

MapMan bin: Solute transport > porins > outer membrane porin (OEP23)
Identifier: 24.4.3
Parent bin: Solute transport > porins
